A KEGG organism pathway
Organism: Xenorhabdus nematophila ATCC 19061 (Prokaryotes > Bacteria > Enterobacteria > Xenorhabdus)
The steps and any description are KEGG's general ones. This genome's genes are matched to them by orthology.

## Reaction sequence 1 (genes listed for only part of it)
1) Palmitoyl-CoA => trans-Hexadec-2-enoyl-CoA. Palmitoyl-CoA + FAD <=> trans-Hexadec-2-enoyl-CoA + FADH2 (R01279, EC 1.3.3.6, 1.3.99.-). Catalysed by acyl-CoA oxidase: XNC1_0653; acyl-CoA dehydrogenase: fadE (XNC1_3041).
2) trans-Hexadec-2-enoyl-CoA <=> (S)-3-Hydroxyhexadecanoyl-CoA. (S)-3-Hydroxyhexadecanoyl-CoA <=> trans-Hexadec-2-enoyl-CoA + H2O (R04738, EC 4.2.1.17). Catalysed by enoyl-CoA hydratase: paaF (XNC1_4621); 3-hydroxyacyl-CoA dehydrogenase / enoyl-CoA hydratase / 3-hydroxybutyryl-CoA epimerase: fadJ (XNC1_3194); 3-hydroxyacyl-CoA dehydrogenase / enoyl-CoA hydratase / 3-hydroxybutyryl-CoA epimerase / enoyl-CoA isomerase: fadB (XNC1_3875).
3) (S)-3-Hydroxyhexadecanoyl-CoA <=> 3-Oxopalmitoyl-CoA. (S)-3-Hydroxyhexadecanoyl-CoA + NAD+ <=> 3-Oxopalmitoyl-CoA + NADH + H+ (R04737, EC 1.1.1.35). Catalysed by 3-hydroxyacyl-CoA dehydrogenase / enoyl-CoA hydratase / 3-hydroxybutyryl-CoA epimerase: fadJ; 3-hydroxyacyl-CoA dehydrogenase / enoyl-CoA hydratase / 3-hydroxybutyryl-CoA epimerase / enoyl-CoA isomerase: fadB.
4) 3-Oxopalmitoyl-CoA <=> Tetradecanoyl-CoA + Acetyl-CoA. Tetradecanoyl-CoA + Acetyl-CoA <=> CoA + 3-Oxopalmitoyl-CoA (R03991, EC 2.3.1.16). Catalysed by acetyl-CoA acyltransferase: fadI (XNC1_3195), fadA (XNC1_3876).
5) Tetradecanoyl-CoA => trans-Tetradec-2-enoyl-CoA. Tetradecanoyl-CoA + FAD <=> trans-Tetradec-2-enoyl-CoA + FADH2 (R03990, EC 1.3.3.6, 1.3.99.-). Catalysed by acyl-CoA oxidase: XNC1_0653; acyl-CoA dehydrogenase: fadE.
6) trans-Tetradec-2-enoyl-CoA <=> (S)-3-Hydroxytetradecanoyl-CoA. (S)-3-Hydroxytetradecanoyl-CoA <=> trans-Tetradec-2-enoyl-CoA + H2O (R04740, EC 4.2.1.17). Catalysed by enoyl-CoA hydratase: paaF; 3-hydroxyacyl-CoA dehydrogenase / enoyl-CoA hydratase / 3-hydroxybutyryl-CoA epimerase: fadJ; 3-hydroxyacyl-CoA dehydrogenase / enoyl-CoA hydratase / 3-hydroxybutyryl-CoA epimerase / enoyl-CoA isomerase: fadB.
7) (S)-3-Hydroxytetradecanoyl-CoA <=> 3-Oxotetradecanoyl-CoA. (S)-3-Hydroxytetradecanoyl-CoA + NAD+ <=> 3-Oxotetradecanoyl-CoA + NADH (R04739, EC 1.1.1.35). Catalysed by 3-hydroxyacyl-CoA dehydrogenase / enoyl-CoA hydratase / 3-hydroxybutyryl-CoA epimerase: fadJ; 3-hydroxyacyl-CoA dehydrogenase / enoyl-CoA hydratase / 3-hydroxybutyryl-CoA epimerase / enoyl-CoA isomerase: fadB.
8) 3-Oxotetradecanoyl-CoA <=> Lauroyl-CoA + Acetyl-CoA. Lauroyl-CoA + Acetyl-CoA <=> CoA + 3-Oxotetradecanoyl-CoA (R03858, EC 2.3.1.16). Catalysed by acetyl-CoA acyltransferase: fadI, fadA.
9) Lauroyl-CoA => 2-trans-Dodecenoyl-CoA. Lauroyl-CoA + FAD <=> 2-trans-Dodecenoyl-CoA + FADH2 (R03857, EC 1.3.3.6, 1.3.99.-). Catalysed by acyl-CoA oxidase: XNC1_0653; acyl-CoA dehydrogenase: fadE.
10) 2-trans-Dodecenoyl-CoA <=> (S)-3-Hydroxydodecanoyl-CoA. (S)-3-Hydroxydodecanoyl-CoA <=> 2-trans-Dodecenoyl-CoA + H2O (R04170, EC 4.2.1.17). Catalysed by enoyl-CoA hydratase: paaF; 3-hydroxyacyl-CoA dehydrogenase / enoyl-CoA hydratase / 3-hydroxybutyryl-CoA epimerase: fadJ; 3-hydroxyacyl-CoA dehydrogenase / enoyl-CoA hydratase / 3-hydroxybutyryl-CoA epimerase / enoyl-CoA isomerase: fadB.
11) (S)-3-Hydroxydodecanoyl-CoA <=> 3-Oxododecanoyl-CoA. (S)-3-Hydroxydodecanoyl-CoA + NAD+ <=> 3-Oxododecanoyl-CoA + NADH + H+ (R04741, EC 1.1.1.35). Catalysed by 3-hydroxyacyl-CoA dehydrogenase / enoyl-CoA hydratase / 3-hydroxybutyryl-CoA epimerase: fadJ; 3-hydroxyacyl-CoA dehydrogenase / enoyl-CoA hydratase / 3-hydroxybutyryl-CoA epimerase / enoyl-CoA isomerase: fadB.
12) 3-Oxododecanoyl-CoA <=> Decanoyl-CoA + Acetyl-CoA. Decanoyl-CoA + Acetyl-CoA <=> CoA + 3-Oxododecanoyl-CoA (R04742, EC 2.3.1.16). Catalysed by acetyl-CoA acyltransferase: fadI, fadA.
13) Decanoyl-CoA => trans-Dec-2-enoyl-CoA. Decanoyl-CoA + FAD <=> trans-Dec-2-enoyl-CoA + FADH2 (R04754, EC 1.3.3.6, 1.3.99.-). Catalysed by acyl-CoA oxidase: XNC1_0653; acyl-CoA dehydrogenase: fadE.
14) trans-Dec-2-enoyl-CoA <=> (S)-Hydroxydecanoyl-CoA. (S)-Hydroxydecanoyl-CoA <=> trans-Dec-2-enoyl-CoA + H2O (R04744, EC 4.2.1.17). Catalysed by enoyl-CoA hydratase: paaF; 3-hydroxyacyl-CoA dehydrogenase / enoyl-CoA hydratase / 3-hydroxybutyryl-CoA epimerase: fadJ; 3-hydroxyacyl-CoA dehydrogenase / enoyl-CoA hydratase / 3-hydroxybutyryl-CoA epimerase / enoyl-CoA isomerase: fadB.
15) (S)-Hydroxydecanoyl-CoA <=> 3-Oxodecanoyl-CoA. Reaction R04743. No gene is listed for this step.
16) 3-Oxodecanoyl-CoA <=> Octanoyl-CoA + Acetyl-CoA. Octanoyl-CoA + Acetyl-CoA <=> CoA + 3-Oxodecanoyl-CoA (R03778, EC 2.3.1.16). Catalysed by acetyl-CoA acyltransferase: fadI, fadA.
17) Octanoyl-CoA => trans-Oct-2-enoyl-CoA. Octanoyl-CoA + FAD <=> trans-Oct-2-enoyl-CoA + FADH2 (R03777, EC 1.3.3.6, 1.3.99.-). Catalysed by acyl-CoA oxidase: XNC1_0653; acyl-CoA dehydrogenase: fadE.
18) trans-Oct-2-enoyl-CoA <=> (S)-3-Hydroxyoctanoyl-CoA. (S)-3-Hydroxyoctanoyl-CoA <=> trans-Oct-2-enoyl-CoA + H2O (R04746, EC 4.2.1.17). Catalysed by enoyl-CoA hydratase: paaF; 3-hydroxyacyl-CoA dehydrogenase / enoyl-CoA hydratase / 3-hydroxybutyryl-CoA epimerase: fadJ; 3-hydroxyacyl-CoA dehydrogenase / enoyl-CoA hydratase / 3-hydroxybutyryl-CoA epimerase / enoyl-CoA isomerase: fadB.
19) (S)-3-Hydroxyoctanoyl-CoA <=> 3-Oxooctanoyl-CoA. (S)-3-Hydroxyoctanoyl-CoA + NAD+ <=> 3-Oxooctanoyl-CoA + NADH + H+ (R04745, EC 1.1.1.35). Catalysed by 3-hydroxyacyl-CoA dehydrogenase / enoyl-CoA hydratase / 3-hydroxybutyryl-CoA epimerase: fadJ; 3-hydroxyacyl-CoA dehydrogenase / enoyl-CoA hydratase / 3-hydroxybutyryl-CoA epimerase / enoyl-CoA isomerase: fadB.
20) 3-Oxooctanoyl-CoA <=> Hexanoyl-CoA + Acetyl-CoA. Hexanoyl-CoA + Acetyl-CoA <=> CoA + 3-Oxooctanoyl-CoA (R04747, EC 2.3.1.16). Catalysed by acetyl-CoA acyltransferase: fadI, fadA.
21) Hexanoyl-CoA => trans-Hex-2-enoyl-CoA. Hexanoyl-CoA + FAD <=> trans-Hex-2-enoyl-CoA + FADH2 (R04751, EC 1.3.3.6, 1.3.99.-). Catalysed by acyl-CoA oxidase: XNC1_0653; acyl-CoA dehydrogenase: fadE.
22) trans-Hex-2-enoyl-CoA <=> (S)-Hydroxyhexanoyl-CoA. (S)-Hydroxyhexanoyl-CoA <=> trans-Hex-2-enoyl-CoA + H2O (R04749, EC 4.2.1.17). Catalysed by enoyl-CoA hydratase: paaF; 3-hydroxyacyl-CoA dehydrogenase / enoyl-CoA hydratase / 3-hydroxybutyryl-CoA epimerase: fadJ; 3-hydroxyacyl-CoA dehydrogenase / enoyl-CoA hydratase / 3-hydroxybutyryl-CoA epimerase / enoyl-CoA isomerase: fadB.
23) (S)-Hydroxyhexanoyl-CoA <=> 3-Oxohexanoyl-CoA. (S)-Hydroxyhexanoyl-CoA + NAD+ <=> 3-Oxohexanoyl-CoA + NADH + H+ (R04748, EC 1.1.1.35). Catalysed by 3-hydroxyacyl-CoA dehydrogenase / enoyl-CoA hydratase / 3-hydroxybutyryl-CoA epimerase: fadJ; 3-hydroxyacyl-CoA dehydrogenase / enoyl-CoA hydratase / 3-hydroxybutyryl-CoA epimerase / enoyl-CoA isomerase: fadB.
24) 3-Oxohexanoyl-CoA <=> Butanoyl-CoA + Acetyl-CoA. Acetyl-CoA + Butanoyl-CoA <=> CoA + 3-Oxohexanoyl-CoA (R01177, EC 2.3.1.16). Catalysed by acetyl-CoA acyltransferase: fadI, fadA.
25) Butanoyl-CoA => Crotonoyl-CoA. Butanoyl-CoA + FAD <=> FADH2 + Crotonoyl-CoA (R01175, EC 1.3.3.6, 1.3.99.-). Catalysed by acyl-CoA oxidase: XNC1_0653; acyl-CoA dehydrogenase: fadE.
26) Crotonoyl-CoA <=> (S)-3-Hydroxybutanoyl-CoA. (S)-3-Hydroxybutanoyl-CoA <=> Crotonoyl-CoA + H2O (R03026, EC 4.2.1.17). Catalysed by enoyl-CoA hydratase: paaF; 3-hydroxyacyl-CoA dehydrogenase / enoyl-CoA hydratase / 3-hydroxybutyryl-CoA epimerase: fadJ; 3-hydroxyacyl-CoA dehydrogenase / enoyl-CoA hydratase / 3-hydroxybutyryl-CoA epimerase / enoyl-CoA isomerase: fadB.
27) (S)-3-Hydroxybutanoyl-CoA <=> Acetoacetyl-CoA. (S)-3-Hydroxybutanoyl-CoA + NAD+ <=> Acetoacetyl-CoA + NADH + H+ (R01975, EC 1.1.1.35). Catalysed by 3-hydroxyacyl-CoA dehydrogenase / enoyl-CoA hydratase / 3-hydroxybutyryl-CoA epimerase: fadJ; 3-hydroxyacyl-CoA dehydrogenase / enoyl-CoA hydratase / 3-hydroxybutyryl-CoA epimerase / enoyl-CoA isomerase: fadB.
28) Acetoacetyl-CoA <=> Acetyl-CoA. 2 Acetyl-CoA <=> CoA + Acetoacetyl-CoA (R00238, EC 2.3.1.16). Catalysed by acetyl-CoA acyltransferase: fadI, fadA.

## Further reactions
  Hexadecanoic acid <=> Palmitoyl-CoA. ATP + Hexadecanoic acid + CoA <=> AMP + Palmitoyl-CoA + Diphosphate (R01280, EC 6.2.1.3). Catalysed by long-chain-fatty-acid---CoA ligase: XNC1_1044, fadD (XNC1_2184).
  (S)-3-Hydroxybutanoyl-CoA <=> (R)-3-Hydroxybutanoyl-CoA (R03276, EC 5.1.2.3). Catalysed by 3-hydroxyacyl-CoA dehydrogenase / enoyl-CoA hydratase / 3-hydroxybutyryl-CoA epimerase: fadJ; 3-hydroxyacyl-CoA dehydrogenase / enoyl-CoA hydratase / 3-hydroxybutyryl-CoA epimerase / enoyl-CoA isomerase: fadB.
  Acyl-carrier protein + Long-chain fatty acid <=> Long-chain acyl-[acyl-carrier protein]. ATP + Long-chain fatty acid + Acyl-carrier protein <=> AMP + Diphosphate + Long-chain acyl-[acyl-carrier protein] (R01406, EC 6.2.1.20). Catalysed by acyl-[acyl-carrier-protein]-phospholipid O-acyltransferase / long-chain-fatty-acid--[acyl-carrier-protein] ligase: aas (XNC1_1258).
  cis,cis-3,6-Dodecadienoyl-CoA <=> trans,cis-Lauro-2,6-dienoyl-CoA (R04756, EC 5.3.3.8). Catalysed by 3-hydroxyacyl-CoA dehydrogenase / enoyl-CoA hydratase / 3-hydroxybutyryl-CoA epimerase / enoyl-CoA isomerase: fadB.
  Primary alcohol <=> Aldehyde. Primary alcohol + NAD+ <=> Aldehyde + NADH + H+ (R00623, EC 1.1.1.1). Catalysed by S-(hydroxymethyl)glutathione dehydrogenase / alcohol dehydrogenase: adhC (XNC1_2054); acetaldehyde dehydrogenase / alcohol dehydrogenase: adhE (XNC1_2481); alcohol dehydrogenase: yiaY (XNC1_1507).
  Aldehyde <=> Fatty acid. Aldehyde + NAD+ + H2O <=> Fatty acid + NADH + H+ (R00631, EC 1.2.1.3). Catalysed by aldehyde dehydrogenase (NAD+): aldB (XNC1_0875).

This pathway is Fatty acid degradation - Xenorhabdus nematophila ATCC 19061.
KEGG pathway xne00071
Class: Metabolism > Lipid metabolism

## Modules complete in this genome
  beta-Oxidation, acyl-CoA synthesis (M00086)
  beta-Oxidation (M00087)
